Organism: Magnolia biondii
Source: MapMan bin assignment (PLAZA 5.0)

Genes assigned to this bin (1):
- MBI04_g13865_MAGBIO

MapMan bin: External stimuli response > virus > tobamovirus multiplication > replication host factor (TOM2B)
Identifier: 26.11.2.3
Parent bin: External stimuli response > virus > tobamovirus multiplication
